nitric oxide biosynthesis II (mammals)

Organism: Thellungiella parvula
Source: TparvulaCyc enzyme list, placed on PMN pathways by enzyme name (computationally predicted pathway/genome database)

Reaction steps:
1. 2 L-arginine + 3 NADPH + H+ + 4 dioxygen => 2 L-citrulline + 2 nitric oxide + 3 NADP+ + 4 H2O (EC 1.14.13.39; NITRIC-OXIDE-SYNTHASE-RXN)
   enzyme: nitric oxide synthase, encoded by TP3G20310, TP5G05390, TP5G14430, TP6G06830
   follows step 3
2. L-aspartate + L-citrulline + ATP => H+ + L-arginino-succinate + diphosphate + AMP (EC 6.3.4.5; ARGSUCCINSYN-RXN)
   enzyme: argininosuccinate synthase, encoded by TP7G22820
3. L-arginino-succinate => L-arginine + fumarate (EC 4.3.2.1; ARGSUCCINLYA-RXN)
   enzyme: argininosuccinate lyase, encoded by TP6G32570

Genes (6): TP3G20310, TP5G05390, TP5G14430, TP6G06830, TP7G22820, TP6G32570

Identifier: PWY-4983
Synonyms: L-citrulline-NO cycle; L-citrulline-nitric oxide cycle
Pathway class: L-arginine Degradation; Nitric Oxide Biosynthesis; L-arginine Biosynthesis
Evidence in the reference record: computational

Summary (from the reference record of this pathway):
General background: The metabolism of L-arginine comprises various pathways that overlap and interconnect with each other such as the arginine biosynthesis II (acetyl cycle), urea cycle and the citrulline-nitric oxide cycle (this pathway). Nitric oxide (NO), the main product of this cycle, has been established for some time as a unique type of biological messenger in animal cells [PMID 17513437]. Moreover, also plants have been shown to produce NO in a variety of biochemical and chemical processes. NO has been reported to play an important role in signal transduction pathways and is included in such vital physiological responses as modulation of hormonal, wounding and defense responses, and regulation of cell death [PMID 11286923] [PMID 15231269]. About the pathway: The biosynthesis of NO in both plants and animals is primarily catalyzed by nitric oxide synthase (NOS). The debate whether or not NOS exists and operates in plants is ongoing. However, a nitric oxide synthase (AtNOS1) producing NO while converting L-arginine to citrulline has been identified and partially characterized in Arabidopsis thaliana [PMID 14526079]. Nevertheless, the controversies about the enzyme [PMID 17030145] demands further investigation to shed light on biosynthesis and regulation of NO production in plants. Argininosuccinate synthetase (ASS, EC 6.3.4.5) catalyses the condensation of citrulline and aspartate to form argininosuccinate, the immediate precursor of arginine. This enzyme has not yet been identified in Arabidopsis thaliana but the presence of argininosuccinate in Arabidopsis substantiates the existence of the reaction. The final step, the reversible conversion of argininosuccinate to arginate and fumarate catalyzed by the argininosuccinate lyase has been demonstrated in Arabidopsis; the enzyme was partially purified and characterized from Arabidopsis leaves [PMID 17651442]. This enzyme, together with argininosuccinate synthetase is also constituent of the arginine biosynthesis and the urea cycle indicating the complex regulation of these pathways in plants.
